MapMan bin: Protein biosynthesis > translation initiation > Pre-Initiation Complex (PIC) module > eIF3 mRNA-to-PIC binding complex > component eIF3g
Species: Acer truncatum
Database: MapMan bin assignment (PLAZA 5.0)
Identifier: 17.4.1.3.7
Parent bin: Protein biosynthesis > translation initiation > Pre-Initiation Complex (PIC) module > eIF3 mRNA-to-PIC binding complex

Genes assigned to this bin (2):
- Atru.chr3.4010
- Atru.chr3.4009
